9646 (GEMsforTrophicLevels): Transport reactions (part 20 of 20)
Organism: Ailuropoda melanoleuca
4129 reactions and 602 genes.

reaction | equation | compartment | EC | gene rule | PMID
HC00006t1e: Transport of Apo C1, Extracellular | apoC1 [extracellular] → apoC1 [cytosol] | several | - | - | -
HC00007te: Transport of Apo C2, Extracellular | apoC2 [cytosol] → apoC2 [extracellular] | several | - | - | -
HC00007t1e: Transport of Apo C2, Extracellular | apoC2 [extracellular] → apoC2 [cytosol] | several | - | - | -
HC00008te: Transport of Apo C3, Extracellular | apoC3 [cytosol] → apoC3 [extracellular] | several | - | - | -
HC00008t1e: Transport of Apo C3, Extracellular | apoC3 [extracellular] → apoC3 [cytosol] | several | - | - | -
HC00009te: Transport of Apo E, Extracellular | apoE [cytosol] → apoE [extracellular] | several | - | - | -
HC00009t1e: Transport of Apo E, Extracellular | apoE [extracellular] → apoE [cytosol] | several | - | - | -
HMR_10082 | ATP [cytosol] + H2O [cytosol] + omega-muricholic acid [cytosol] → ADP [cytosol] + H+ [cytosol] + Pi [cytosol] + omega-muricholic acid [extracellular] | several | - | ABCC3 or ABCB11 | 17404808, 19498215
HMR_10118 | 2 Na+ [extracellular] + omega-muricholic acid [extracellular] → 2 Na+ [cytosol] + omega-muricholic acid [cytosol] | several | - | SLC10A1 | 17404808, 19498215
HMR_10103 | ATP [cytosol] + H2O [cytosol] + hyocholic acid [cytosol] → ADP [cytosol] + H+ [cytosol] + Pi [cytosol] + hyocholic acid [extracellular] | several | - | ABCC3 or ABCB11 | 17404808, 19498215
HMR_10119 | 2 Na+ [extracellular] + hyocholic acid [extracellular] → 2 Na+ [cytosol] + hyocholic acid [cytosol] | several | - | SLC10A1 | 17404808, 19498215
HMR_10110 | ATP [cytosol] + H2O [cytosol] + dehydrocholic acid [cytosol] → ADP [cytosol] + H+ [cytosol] + Pi [cytosol] + dehydrocholic acid [extracellular] | several | - | ABCC3 or ABCB11 | 17404808, 19498215
HMR_10120 | 2 Na+ [extracellular] + dehydrocholic acid [extracellular] → 2 Na+ [cytosol] + dehydrocholic acid [cytosol] | several | - | SLC10A1 | 17404808, 19498215
HMR_10125 | ATP [cytosol] + H2O [cytosol] + tauro-hyodeoxycholic acid [cytosol] → ADP [cytosol] + H+ [cytosol] + Pi [cytosol] + tauro-hyodeoxycholic acid [extracellular] | several | - | ABCC3 or ABCB11 | 17404808, 19498215
HMR_10127 | 2 Na+ [extracellular] + tauro-hyodeoxycholic acid [extracellular] → 2 Na+ [cytosol] + tauro-hyodeoxycholic acid [cytosol] | several | - | SLC10A1 | 17404808, 19498215
Boundary reactions, extracellular, both ways: lathosterol.